# A6J4Y3
Organism: Rattus norvegicus (translated from human by orthology)
Identifier: A6J4Y3

Regulation collected from pathway and interaction resources:
- A0A0G2JSI8 regulates transcription of A6J4Y3 [HTRIdb; PMID 20610535]